A KEGG organism pathway
Organism: Halobaculum rubrum (Prokaryotes > Archaea > Methanobacteriota > Halobaculum)
Genes are placed on KEGG's reference pathway by orthology. The organism may not use every step.

Reactions:
L-Aspartate <=> D-Aspartate (R00491, EC 5.1.1.13). Catalysed by aspartate racemase: K6T25_12895.
D-Glutamine => D-Glutamate. D-Glutamine + H2O <=> D-Glutamate + Ammonia (R01579, EC 3.5.1.2). Catalysed by phosphoribosylformylglycinamidine synthase subunit PurQ / glutaminase: purQ (K6T25_08855).
D-Glutamate => N-Acetyl-D-glutamate. D-Glutamate + Acetyl-CoA <=> N-Acetyl-D-glutamate + CoA (R13096, EC 2.3.1.-). Catalysed by D-glutamate N-acetyltransferase: K6T25_09175.
N-Acetyl-D-glutamate <=> N-Acetyl-L-glutamate (R13097, EC 5.1.1.25). Catalysed by L-Ala-D/L-Glu epimerase / N-acetyl-D-glutamate racemase: K6T25_09180.
LL-2,6-Diaminoheptanedioate <=> meso-2,6-Diaminoheptanedioate (R02735, EC 5.1.1.7). Catalysed by diaminopimelate epimerase: dapF (K6T25_00830).
meso-2,6-Diaminoheptanedioate => L-Lysine. meso-2,6-Diaminoheptanedioate <=> L-Lysine + CO2 (R00451, EC 4.1.1.20). Catalysed by diaminopimelate decarboxylase: lysA (K6T25_00835).

The pathway described above: D-Amino acid metabolism - Halobaculum rubrum
KEGG pathway hrm00470
Class: Metabolism > Metabolism of other amino acids
